L-phenylalanine biosynthesis in Thalassoglobus polymorphus

Class: Amino-acid biosynthesis. Proteins placed by automatic annotation (unreviewed entries).

Sub-pathway: phenylpyruvate from prephenate
Step 1 of 1: prephenate dehydratase (EC 4.2.1.51); chorismate mutase (EC 5.4.99.5). Genes: pheA (Mal48_33030, A0A517QQY4)
  prephenate + H(+) = 3-phenylpyruvate + CO2 + H2O [RHEA:21648]
  chorismate = prephenate [RHEA:13897]
